Glycogen biosynthesis in Fibrisoma limi BUZ 3

Class: Glycan biosynthesis. Proteins placed by automatic annotation (unreviewed entries).

Other members. Genes: glgB (BN8_00091, I2GBA3)
